Steroid degradation in Chimaeribacter coloradensis
Subsystem of 2060068.4 (emmamglass/ProbioticsAndWomensHealth), a genome-scale metabolic model of Chimaeribacter coloradensis. It holds 3 reactions and 3 genes.
The model file names no subsystems; reactions are grouped by the subsystem or pathway that their identifiers have in BiGG, VMH, KEGG or MetaCyc, so a group may be only a fragment of its pathway.
Identifiers like mste:MSTE_04547 are KEGG genes, often of other species, which seem to stand in for this genome's matching genes.

1. Androsta-1,4-Diene-3,17-Dione,Nadh:Oxygen Oxidoreductase (9Alpha-Hydroxylating), EC 1.14.13.142
   1,4-Androstadiene-3,17-dione + NADH + O2 + H+ => 9alpha-Hydroxyandrosta-1,4-diene-3,17-dione + H2O + NAD  (cytosol)
   Genes: mste:MSTE_04547

2. Cholesterol:Nad+ 3-Oxidoreductase, EC 1.1.1.145, 5.3.3.1
   Cholesterol + NAD <=> Cholestenone + NADH + H+  (cytosol)
   Genes: kbs:EPA93_33540

3. 3-Hydroxy-9,10-Secoandrosta-1,3,5(10)-Triene-9,17-Dione,Fmnh2:Oxygen Oxidoreductase, EC 1.14.14.12
   3-HSA + O2 + FMNH2 => 3,4-Dihydroxy-9,10-secoandrosta-1,3,5(10)-triene-9,17-dione + H2O + FMN  (cytosol)
   Genes: pcq:PcP3B5_37450